Nucleotide metabolism > purines > catabolism > allantoate amidohydrolase (AAH)
Capsicum annuum, MapMan bin assignment (PLAZA 5.0)

Identifier: 6.1.5.8
Parent bin: Nucleotide metabolism > purines > catabolism

Genes assigned to this bin (1):
- CAN.G883.4
